Methionine and cysteine metabolism in Salmonella enterica subsp enterica serovar Typhimurium ATCC 14028
Subsystem of AGORA2 Salmonella enterica subsp enterica serovar Typhimurium ATCC 14028, a genome-scale metabolic model of Salmonella enterica subsp enterica serovar Typhimurium ATCC 14028, version 2.01. It holds 19 reactions and 19 genes.

1. Methyltransferase (5MTHCYST), EC 2.1.1.-
   5 Methyltetrahydropteroyltri L glutamate + S-Adenosyl-L-homocysteine + H+ <=> S-Adenosyl-L-methionine + Tetrahydropteroyltri L glutamate  (cytosol)
   Genes: Salmonella_enterica_subsp_enterica_serovar_Typhimurium_ATCC_14028.fna.RAST.CDS.4767

2. S-adenosylhomocysteine nucleosidase reversible (AHCYSNS_r), EC 3.2.2.9
   S-Adenosyl-L-homocysteine + H2O <=> Adenine + S-Ribosyl-L-homocysteine  (cytosol)
   Genes: Salmonella_enterica_subsp_enterica_serovar_Typhimurium_ATCC_14028.fna.RAST.CDS.3887 and Salmonella_enterica_subsp_enterica_serovar_Typhimurium_ATCC_14028.fna.RAST.CDS.3887

3. S-ribosylhomocysteine cleavage enzyme (RHCCE), EC 4.4.1.21
   S-Ribosyl-L-homocysteine => 4,5-dihydroxy-2,3-pentanedione + L-homocysteine  (cytosol)
   Genes: Salmonella_enterica_subsp_enterica_serovar_Typhimurium_ATCC_14028.fna.RAST.CDS.1090

4. 5-MethyltetrahydrofolateL-homocysteine S-methyltransferase (METSr), EC 2.1.1.13
   5-Methyltetrahydrofolate + L-homocysteine <=> H+ + L-methionine + 5,6,7,8-Tetrahydrofolate  (cytosol)
   Genes: Salmonella_enterica_subsp_enterica_serovar_Typhimurium_ATCC_14028.fna.RAST.CDS.4546

5. Methionine Adenosyltransferase (METAT), EC 2.5.1.6
   ATP + H2O + L-methionine => S-Adenosyl-L-methionine + phosphate + Diphosphate  (cytosol)
   Genes: Salmonella_enterica_subsp_enterica_serovar_Typhimurium_ATCC_14028.fna.RAST.CDS.793

6. L-methionine-S-oxide reductase, reversible (METSOXR1r), EC 1.8.4.13, 1.8.4.14
   L-Methionine Sulfoxide + Reduced thioredoxin <=> H2O + L-methionine + Oxidized thioredoxin  (cytosol)
   Genes: Salmonella_enterica_subsp_enterica_serovar_Typhimurium_ATCC_14028.fna.RAST.CDS.4317

7. cysteine synthase (Thiosulfate) (CYSS3r), EC 2.5.1.47
   O-Acetyl-L-serine + Reduced thioredoxin + thiosulfate(2-) <=> Acetate + L-cysteine + H+ + Sulfite + Oxidized thioredoxin  (cytosol)
   Genes: Salmonella_enterica_subsp_enterica_serovar_Typhimurium_ATCC_14028.fna.RAST.CDS.2620

8. Cysteine Desulfhydrase (CYSDS), EC 4.4.1.1
   L-cysteine + H2O => Hydrogen sulfide + Ammonium + Pyruvate  (cytosol)
   Genes: Salmonella_enterica_subsp_enterica_serovar_Typhimurium_ATCC_14028.fna.RAST.CDS.714

9. cysteine synthase (CYSS), EC 2.5.1.47
   O-Acetyl-L-serine + Hydrogen sulfide => Acetate + L-cysteine + H+  (cytosol)
   Genes: Salmonella_enterica_subsp_enterica_serovar_Typhimurium_ATCC_14028.fna.RAST.CDS.2620 or Salmonella_enterica_subsp_enterica_serovar_Typhimurium_ATCC_14028.fna.RAST.CDS.2631

10. O-Acetyl-L-homoserine succinate-lyase (adding cysteine) (METB1), EC 2.5.1.48
   O-Acetyl-L-homoserine + L-cysteine => Acetate + L-cystathionine + H+  (cytosol)
   Genes: Salmonella_enterica_subsp_enterica_serovar_Typhimurium_ATCC_14028.fna.RAST.CDS.4625 or Salmonella_enterica_subsp_enterica_serovar_Typhimurium_ATCC_14028.fna.RAST.CDS.234

11. cystathionine b-lyase (CYSTL), EC 4.4.1.8
   L-cystathionine + H2O => L-homocysteine + Ammonium + Pyruvate  (cytosol)
   Genes: Salmonella_enterica_subsp_enterica_serovar_Typhimurium_ATCC_14028.fna.RAST.CDS.714

12. 5 methyltetrahydropteroyltriglutamate homocysteine S methyltransferase (MTHPTGHM), EC 2.1.1.14
   5 Methyltetrahydropteroyltri L glutamate + L-homocysteine => L-methionine + Tetrahydropteroyltri L glutamate  (cytosol)
   Genes: Salmonella_enterica_subsp_enterica_serovar_Typhimurium_ATCC_14028.fna.RAST.CDS.4767

13. O-succinylhomoserine lyase reversible (SHSL1r), EC 4.2.99.9
   L-cysteine + O-Succinyl-L-homoserine <=> L-cystathionine + H+ + Succinate  (cytosol)
   Genes: Salmonella_enterica_subsp_enterica_serovar_Typhimurium_ATCC_14028.fna.RAST.CDS.4625 or Salmonella_enterica_subsp_enterica_serovar_Typhimurium_ATCC_14028.fna.RAST.CDS.234

14. O-succinylhomoserine lyase (elimination), reversible (SHSL4r), EC 4.2.99.9
   H2O + O-Succinyl-L-homoserine <=> 2-Oxobutanoate + H+ + Ammonium + Succinate  (cytosol)
   Genes: Salmonella_enterica_subsp_enterica_serovar_Typhimurium_ATCC_14028.fna.RAST.CDS.234 or Salmonella_enterica_subsp_enterica_serovar_Typhimurium_ATCC_14028.fna.RAST.CDS.4625

15. homoserine O-succinyltransferase (HSST), EC 2.3.1.46
   L-homoserine + Succinyl-CoA => CoA + O-Succinyl-L-homoserine  (cytosol)
   Genes: Salmonella_enterica_subsp_enterica_serovar_Typhimurium_ATCC_14028.fna.RAST.CDS.4554

16. RE3009C
   Phosphoadenosine phosphosulfate + Reduced thioredoxin => 2 H+ + adenosine 3,5-bismonophosphate(4-) + Sulfite + Oxidized thioredoxin  (cytosol)
   Genes: unknown gene and Salmonella_enterica_subsp_enterica_serovar_Typhimurium_ATCC_14028.fna.RAST.CDS.954

17. Serine acetyltransferase (EC 2.3.1.30) (SERATi)
   Acetyl-CoA + L-serine => O-Acetyl-L-serine + CoA  (cytosol)
   Genes: Salmonella_enterica_subsp_enterica_serovar_Typhimurium_ATCC_14028.fna.RAST.CDS.154

18. 2-keto-4-methylthiobutyrate transamination (UNK3), EC 2.6.1.5, 2.6.1.57
   2-keto-4-methylthiobutyrate + L-glutamate => 2-Oxoglutarate + L-methionine  (cytosol)
   Genes: Salmonella_enterica_subsp_enterica_serovar_Typhimurium_ATCC_14028.fna.RAST.CDS.3476

19. L-Serine Ammonia-Lyase Ec:4.3.1.17 (r0060)
   L-serine => Ammonium + Pyruvate  (cytosol)
   Genes: (Salmonella_enterica_subsp_enterica_serovar_Typhimurium_ATCC_14028.fna.RAST.CDS.630 or Salmonella_enterica_subsp_enterica_serovar_Typhimurium_ATCC_14028.fna.RAST.CDS.2377 or Salmonella_enterica_subsp_enterica_serovar_Typhimurium_ATCC_14028.fna.RAST.CDS.925 or Salmonella_enterica_subsp_enterica_serovar_Typhimurium_ATCC_14028.fna.RAST.CDS.1924) and (Salmonella_enterica_subsp_enterica_serovar_Typhimurium_ATCC_14028.fna.RAST.CDS.925 or Salmonella_enterica_subsp_enterica_serovar_Typhimurium_ATCC_14028.fna.RAST.CDS.1924 or Salmonella_enterica_subsp_enterica_serovar_Typhimurium_ATCC_14028.fna.RAST.CDS.630 or Salmonella_enterica_subsp_enterica_serovar_Typhimurium_ATCC_14028.fna.RAST.CDS.2377)

Genes: Salmonella_enterica_subsp_enterica_serovar_Typhimurium_ATCC_14028.fna.RAST.CDS.4767, Salmonella_enterica_subsp_enterica_serovar_Typhimurium_ATCC_14028.fna.RAST.CDS.3887, Salmonella_enterica_subsp_enterica_serovar_Typhimurium_ATCC_14028.fna.RAST.CDS.714, Salmonella_enterica_subsp_enterica_serovar_Typhimurium_ATCC_14028.fna.RAST.CDS.2620, Salmonella_enterica_subsp_enterica_serovar_Typhimurium_ATCC_14028.fna.RAST.CDS.2631, Salmonella_enterica_subsp_enterica_serovar_Typhimurium_ATCC_14028.fna.RAST.CDS.4554, Salmonella_enterica_subsp_enterica_serovar_Typhimurium_ATCC_14028.fna.RAST.CDS.793, Salmonella_enterica_subsp_enterica_serovar_Typhimurium_ATCC_14028.fna.RAST.CDS.4625, Salmonella_enterica_subsp_enterica_serovar_Typhimurium_ATCC_14028.fna.RAST.CDS.234, Salmonella_enterica_subsp_enterica_serovar_Typhimurium_ATCC_14028.fna.RAST.CDS.4317, Salmonella_enterica_subsp_enterica_serovar_Typhimurium_ATCC_14028.fna.RAST.CDS.4546, Salmonella_enterica_subsp_enterica_serovar_Typhimurium_ATCC_14028.fna.RAST.CDS.954, Salmonella_enterica_subsp_enterica_serovar_Typhimurium_ATCC_14028.fna.RAST.CDS.1090, Salmonella_enterica_subsp_enterica_serovar_Typhimurium_ATCC_14028.fna.RAST.CDS.154, Salmonella_enterica_subsp_enterica_serovar_Typhimurium_ATCC_14028.fna.RAST.CDS.3476, Salmonella_enterica_subsp_enterica_serovar_Typhimurium_ATCC_14028.fna.RAST.CDS.630, Salmonella_enterica_subsp_enterica_serovar_Typhimurium_ATCC_14028.fna.RAST.CDS.2377, Salmonella_enterica_subsp_enterica_serovar_Typhimurium_ATCC_14028.fna.RAST.CDS.925, Salmonella_enterica_subsp_enterica_serovar_Typhimurium_ATCC_14028.fna.RAST.CDS.1924